Organism: Nitrosococcus watsonii C-113. Proteins placed by automatic annotation (unreviewed entries).

Sub-pathway: isopentenyl diphosphate from 1-deoxy-D-xylulose 5-phosphate
Step 1 of 6: 1-deoxy-D-xylulose-5-phosphate reductoisomerase (EC 1.1.1.267). Genes: dxr (Nwat_2296, D8K8K4)
  2-C-methyl-D-erythritol 4-phosphate + NADP(+) = 1-deoxy-D-xylulose 5-phosphate + NADPH + H(+) [RHEA:13717]
Step 2 of 6: 2-C-methyl-D-erythritol 4-phosphate cytidylyltransferase (EC 2.7.7.60). Genes: ispD (Nwat_2253, D8K8G2)
  2-C-methyl-D-erythritol 4-phosphate + CTP + H(+) = 4-CDP-2-C-methyl-D-erythritol + diphosphate [RHEA:13429]
Step 3 of 6: 4-(cytidine 5'-diphospho)-2-C-methyl-D-erythritol kinase (EC 2.7.1.148). Genes: ispE (Nwat_2577, D8KA01)
  4-CDP-2-C-methyl-D-erythritol + ATP = 4-CDP-2-C-methyl-D-erythritol 2-phosphate + ADP + H(+) [RHEA:18437]
Step 4 of 6: 2-C-methyl-D-erythritol 2,4-cyclodiphosphate synthase (EC 4.6.1.12). Genes: ispF (Nwat_2252, D8K8G1)
  4-CDP-2-C-methyl-D-erythritol 2-phosphate = 2-C-methyl-D-erythritol 2,4-cyclic diphosphate + CMP [RHEA:23864]
Step 5 of 6: (E)-4-hydroxy-3-methylbut-2-enyl-diphosphate synthase (flavodoxin) (EC 1.17.7.3). Genes: ispG (Nwat_1367, D8K5V7)
  (2E)-4-hydroxy-3-methylbut-2-enyl diphosphate + oxidized [flavodoxin] + H2O + 2 H(+) = 2-C-methyl-D-erythritol 2,4-cyclic diphosphate + reduced [flavodoxin] [RHEA:43604]
Step 6 of 6: 4-hydroxy-3-methylbut-2-enyl diphosphate reductase (EC 1.17.7.4). Genes: ispH (Nwat_1372, D8K5W2)
  isopentenyl diphosphate + 2 oxidized [2Fe-2S]-[ferredoxin] + H2O = (2E)-4-hydroxy-3-methylbut-2-enyl diphosphate + 2 reduced [2Fe-2S]-[ferredoxin] + 2 H(+) [RHEA:24488]
  dimethylallyl diphosphate + 2 oxidized [2Fe-2S]-[ferredoxin] + H2O = (2E)-4-hydroxy-3-methylbut-2-enyl diphosphate + 2 reduced [2Fe-2S]-[ferredoxin] + 2 H(+) [RHEA:24825]

Pathway: isopentenyl diphosphate biosynthesis via DXP pathway (isoprenoid biosynthesis) in Nitrosococcus watsonii C-113.
